Valine, leucine, and isoleucine metabolism in Massilia putida 6NM 7T
Subsystem of EMBL GEMs Massilia putida 6NM 7T, a genome-scale metabolic model of Massilia putida 6NM 7T. It holds 19 reactions and 17 genes.
The model file names no subsystems; reactions are grouped by the subsystem or pathway that their identifiers have in BiGG, VMH, KEGG or MetaCyc, so a group may be only a fragment of its pathway.

reaction | equation | compartment | EC | gene rule | PMID
3HBCOAHL: 3-hydroxyisobutyryl-CoA hydrolase | H2O + (S)-3-Hydroxyisobutyryl-CoA → Coenzyme A + H+ + 3-Hydroxy-2-methylpropanoate | cytosol | 3.1.2.4 | WP_075795012.1 | -
HIBDkt: 3-hydroxyisobutyrate dehydrogenase | Nicotinamide adenine dinucleotide + 3-Hydroxy-2-methylpropanoate → H+ + Nicotinamide adenine dinucleotide - reduced + (S)-Methylmalonate semialdehyde | cytosol | 1.1.1.35 | - | -
ACLS: Acetolactate synthase | H+ + 2 Pyruvate → (S)-2-Acetolactate + CO2 | cytosol | 2.2.1.6 | WP_056136997.1 and WP_075792476.1 | -
KARA1: Ketol-acid reductoisomerase (2,3-dihydroxy-3-methylbutanoate) | (R)-2,3-Dihydroxy-3-methylbutanoate + Nicotinamide adenine dinucleotide phosphate ⇌ (S)-2-Acetolactate + H+ + Nicotinamide adenine dinucleotide phosphate - reduced | cytosol | 1.1.1.86 | WP_075792475.1 | -
ACOADH2: Acyl CoA dehydrogenase  isobutyryl CoA | O2 + 2 Isobutyryl-CoA → 2 H2O + 2 2-Methylprop-2-enoyl-CoA | cytosol | 1.3.99.2 | WP_083684290.1 | -
DHAD1: Dihydroxy-acid dehydratase (2,3-dihydroxy-3-methylbutanoate) | (R)-2,3-Dihydroxy-3-methylbutanoate → 3-Methyl-2-oxobutanoate + H2O | cytosol | 4.2.1.9 | WP_075791583.1 or WP_075793069.1 or WP_075795056.1 or WP_075795841.1 | -
IPPS: 2-isopropylmalate synthase | 3-Methyl-2-oxobutanoate + Acetyl-CoA + H2O → 3-Carboxy-3-hydroxy-4-methylpentanoate + Coenzyme A + H+ | cytosol | 2.3.3.13 | WP_075795569.1 | -
IPPMIb: 2-isopropylmalate hydratase | 2-Isopropylmaleate + H2O ⇌ 3-Carboxy-3-hydroxy-4-methylpentanoate | cytosol | 4.2.1.33 | WP_075792700.1 or (WP_075792698.1 and WP_075792700.1) | -
VALTA: Valine transaminase | 2-Oxoglutarate + L-Valine ⇌ 3-Methyl-2-oxobutanoate + L-Glutamate | cytosol | 2.6.1.6 | WP_075795452.1 or WP_083684318.1 | -
ILETA: Isoleucine transaminase | 2-Oxoglutarate + L-Isoleucine ⇌ (S)-3-Methyl-2-oxopentanoate + L-Glutamate | cytosol | 2.6.1.42 | WP_075795452.1 or WP_083684318.1 | -
LEUTA: Leucine transaminase | 2-Oxoglutarate + L-Leucine ⇌ 4-Methyl-2-oxopentanoate + L-Glutamate | cytosol | 2.6.1.67 | WP_075795452.1 or WP_083684318.1 | -
LEUTAi: Leucine transaminase (irreversible) | 4-Methyl-2-oxopentanoate + L-Glutamate → 2-Oxoglutarate + L-Leucine | cytosol | 2.6.1.67 | WP_075795452.1 | -
IPMD: 3-isopropylmalate dehydrogenase | 3-Carboxy-2-hydroxy-4-methylpentanoate + Nicotinamide adenine dinucleotide → 3-Carboxy-4-methyl-2-oxopentanoate + H+ + Nicotinamide adenine dinucleotide - reduced | cytosol | 1.1.1.85 | WP_075792697.1 | -
OMCDC: 2-Oxo-4-methyl-3-carboxypentanoate decarboxylation | 3-Carboxy-4-methyl-2-oxopentanoate + H+ → 4-Methyl-2-oxopentanoate + CO2 | cytosol | 1.1.1.85 | none (spontaneous) | -
IPPMIa: 3-isopropylmalate dehydratase | 3-Carboxy-2-hydroxy-4-methylpentanoate ⇌ 2-Isopropylmaleate + H2O | cytosol | 4.2.1.33 | WP_075792700.1 or (WP_075792698.1 and WP_075792700.1) | -
THRD_L: L-threonine deaminase | L-Threonine → 2-Oxobutanoate + Ammonium | cytosol | 4.3.1.19 | WP_075792769.1 or WP_083685314.1 | -
ACHBS: 2-aceto-2-hydroxybutanoate synthase | 2-Oxobutanoate + H+ + Pyruvate → (S)-2-Aceto-2-hydroxybutanoate + CO2 | cytosol | 2.2.1.6 | WP_056136997.1 and WP_075792476.1 | -
KARA2: Ketol-acid reductoisomerase (2-Acetolactate) | (S)-2-Aceto-2-hydroxybutanoate + H+ + Nicotinamide adenine dinucleotide phosphate - reduced ⇌ (R)-2,3-Dihydroxy-3-methylpentanoate + Nicotinamide adenine dinucleotide phosphate | cytosol | 1.1.1.86 | WP_075792475.1 | -
DHAD2: Dihydroxy-acid dehydratase (2,3-dihydroxy-3-methylpentanoate) | (R)-2,3-Dihydroxy-3-methylpentanoate → (S)-3-Methyl-2-oxopentanoate + H2O | cytosol | 4.2.1.9 | WP_075791583.1 or WP_075793069.1 or WP_075795056.1 or WP_075795841.1 | -